Organism: Zea mays
Source: MapMan bin assignment (PLAZA 5.0)

Genes assigned to this bin (2):
- LOC100284347 (catalytic/ oxidoreductase, acting on NADH or NADPH)
- LOC100280962 (catalytic/ oxidoreductase, acting on NADH or NADPH)

MapMan bin: Coenzyme metabolism > iron-sulfur cluster assembly machinery > mitochondrial ISC system > assembly phase > assembly factor (ISD11)
Identifier: 7.11.2.1.4
Parent bin: Coenzyme metabolism > iron-sulfur cluster assembly machinery > mitochondrial ISC system > assembly phase
